glycerol degradation to butanol

Organism: Streptococcus pneumoniae TIGR4
Source: SPNE170187Cyc 17.0 (computationally predicted pathway/genome database)

Steps:
1. pyruvate + coenzyme A + an oxidized ferredoxin <=> acetyl-CoA + CO2 + a reduced ferredoxin + H+ (EC 1.2.7.1; PYRUFLAVREDUCT-RXN)
   no enzyme is linked to this step in the database
2. 2 acetyl-CoA => acetoacetyl-CoA + coenzyme A (EC 2.3.1.9; ACETYL-COA-ACETYLTRANSFER-RXN)
   no enzyme is linked to this step in the database
3. n-butanoate + acetoacetyl-CoA => butanoyl-CoA + acetoacetate (EC 2.8.3.9; 2.8.3.9-RXN)
   no enzyme is linked to this step in the database
4. butanoyl-CoA + NAD(P)H + H+ => butanal + coenzyme A + NAD(P)+ (EC 1.2.1.57; BUTANAL-DEHYDROGENASE-RXN)
   enzyme: butanal dehydrogenase, encoded by SP_2026; located in cytoplasm; evidence: computational, PMID 15189570
5. H+ + butanal + NADPH => n-butanol + NADP+ (EC 1.1.1; ENZRXN-201-RXN)
   no enzyme is linked to this step in the database
6. D-glyceraldehyde 3-phosphate + phosphate + NAD+ => H+ + 1,3-bisphospho-D-glycerate + NADH (EC 1.2.1.12; GAPOXNPHOSPHN-RXN)
   no enzyme is linked to this step in the database
7. 1,3-bisphospho-D-glycerate + ADP <=> 3-phospho-D-glycerate + ATP (EC 2.7.2.3; PHOSGLYPHOS-RXN)
   enzyme: phosphoglycerate kinase, encoded by pgk (SP_0499); located in cytoplasm
8. 3-phospho-D-glycerate => 2-phospho-D-glycerate (EC 5.4.2.1; 3PGAREARR-RXN)
   enzyme: phosphoglycerate mutase, encoded by SP_0984, SP_0240; located in cytoplasm
   enzyme: phosphoglyceromutase, encoded by gpmA (SP_1655); located in cytoplasm
9. 2-phospho-D-glycerate => phosphoenolpyruvate + H2O (EC 4.2.1.11; 2PGADEHYDRAT-RXN)
   enzyme: phosphopyruvate hydratase, encoded by eno (SP_1128); located in cytoplasm
10. pyruvate + ATP <=> H+ + phosphoenolpyruvate + ADP (EC 2.7.1.40; PEPDEPHOS-RXN)
   enzyme: pyruvate kinase, encoded by SP_0897; located in cytoplasm
11. D-glyceraldehyde 3-phosphate <=> dihydroxyacetone phosphate (EC 5.3.1.1; TRIOSEPISOMERIZATION-RXN)
   enzyme: triosephosphate isomerase, encoded by tpiA (SP_1574); located in cytoplasm
[glycerol degradation II]
12. glycerol + NAD+ => H+ + dihydroxyacetone + NADH (EC 1.1.1.6; GLYCDEH-RXN)
   enzyme: glycerol dehydrogenase, encoded by gldA (SP_0253); located in cytoplasm
13. dihydroxyacetone + ATP => H+ + dihydroxyacetone phosphate + ADP (EC 2.7.1.29; GLYCERONE-KINASE-RXN)
   no enzyme is linked to this step in the database

Genes (15): SP_2026, pgk, SP_0984, gpmA, SP_0240, eno, SP_0897, tpiA, gldA, SP_1119, SP_2012, SP_0285, SP_1270, SP_1855, SP_2055

Identifier: PWY-7003
Pathway class: Generation of Precursor Metabolites and Energy
Sub-pathways: glycerol degradation II
Evidence: computational
